N(7)-methylguanine-tRNA biosynthesis in Sinorhizobium fredii NGR234

Class: tRNA modification. Proteins placed by automatic annotation (unreviewed entries).

Member: tRNA (guanine(46)-N(7))-methyltransferase (EC 2.1.1.33). Genes: trmB (NGR_c00490, C3MF16)
  guanosine(46) in tRNA + S-adenosyl-L-methionine = N(7)-methylguanosine(46) in tRNA + S-adenosyl-L-homocysteine [RHEA:42708]
